Organism: Lactuca sativa
Source: MapMan bin assignment (PLAZA 5.0)

Genes assigned to this bin (1):
- Lsat_1_v5_gn_6_17921

MapMan bin: Coenzyme metabolism > prenylquinone biosynthesis > ubiquinone biosynthesis > 4-hydroxybenzoate:polyprenyl diphosphate transferase (COQ2)
Identifier: 7.8.3.1
Parent bin: Coenzyme metabolism > prenylquinone biosynthesis > ubiquinone biosynthesis
